Organism: Mus musculus
Source: Rat Genome Database disease ontology annotations
Evidence codes: ISO sequence orthology

Genes annotated directly (2):
- Actn1 (actinin, alpha 1): ISO from OMIM; ISO from ClinVar PMID:17576681
- Fli1 (Fli1 proto-oncogene, ETS transcription factor): ISO from ClinVar PMID:23809206

Disease: platelet-type bleeding disorder 15
A blood platelet disease characterized by autosomal dominant inheritance of macrothrombocytopenia with little or no bleeding tendency and normal in vitro platelet function that has material basis in heterozygous mutation in the ACTN1 gene on chromosome 14q.
Identifier: DOID:0111053
Synonyms: BDPLT15; Bleeding disorder platelet type macrothrombocytopenia; MACROTHROMBOCYTOPENIA, AUTOSOMAL DOMINANT, ACTN1-RELATED
Parent terms: is a autosomal dominant disease; is a thrombocytopenia; is a blood platelet disease; is a Inherited Blood Coagulation Disease; is a Hemorrhage
